EMBL GEMs Sporosarcina koreensis Q1: Pyruvate metabolism
Organism: Sporosarcina koreensis Q1
4 reactions and 6 genes.
The model file names no subsystems; reactions are grouped by the subsystem or pathway that their identifiers have in BiGG, VMH, KEGG or MetaCyc, so a group may be only a fragment of its pathway.

reaction | equation | compartment | EC | gene rule | PMID
Acetyl-CoA synthetase | Acetate + ATP + CoA => Acetyl-CoA + AMP + Diphosphate | cytosol | 6.2.1.1 | WP_060204313.1 or (WP_060204313.1 and WP_060209216.1) | -
Succinyl-CoA:acetate CoA transferase | Acetate + Succinyl-CoA <=> Acetyl-CoA + Succinate | cytosol | 2.8.3.18 | WP_060203639.1 | -
Alcohol dehydrogenase (ethanol) | Ethanol + NAD+ <=> Acetaldehyde + H+ + NADH | cytosol | 1.1.1.71 | WP_060204933.1 or WP_060209876.1 | -
Oxaloacetate decarboxylase | H+ + Oxaloacetate => CO2 + Pyruvate | cytosol | 4.1.1.3 | WP_060208925.1 | -